MapMan bin: Protein homeostasis > ubiquitin-proteasome system > ubiquitin-fold protein conjugation > Cullin-based ubiquitylation complexes > CUL4-DDB1 E3 ubiquitin ligase complexes > COP10-DET1 module > regulator component DET1
Species: Brassica oleracea
Database: MapMan bin assignment (PLAZA 5.0)
Identifier: 19.2.2.8.3.3.2
Parent bin: Protein homeostasis > ubiquitin-proteasome system > ubiquitin-fold protein conjugation > Cullin-based ubiquitylation complexes > CUL4-DDB1 E3 ubiquitin ligase complexes > COP10-DET1 module

Genes assigned to this bin (1):
- BolC3t15801H
